EMBL GEMs Lactobacillus graminis DSM 20719: Oxidative Phosphorylation
Organism: Lactobacillus graminis DSM 20719
10 reactions and 8 genes.
The model file names no subsystems; reactions are grouped by the subsystem or pathway that their identifiers have in BiGG, VMH, KEGG or MetaCyc, so a group may be only a fragment of its pathway.

reaction | equation | compartment | EC | gene rule | PMID
CA2abc: Calcium transport via ABC system | ATP [cytosol] + H2O [cytosol] + Calcium [extracellular space] => ADP [cytosol] + Calcium [cytosol] + H+ [cytosol] + Phosphate [cytosol] | several | 3.6.3.8 | WP_057908569.1 | -
CYTBD: Cytochrome oxidase bd (ubiquinol-8: 2 protons) | 2 H+ [cytosol] + 0.5 O2 [cytosol] + Ubiquinol-8 [cytosol] => H2O [cytosol] + Ubiquinone-8 [cytosol] + 2 H+ [extracellular space] | several | - | - | -
G3PD5: Glycerol-3-phosphate dehydrogenase (ubiquinone-8) | Glycerol 3-phosphate + Ubiquinone-8 => Dihydroxyacetone phosphate + Ubiquinol-8 | cytosol | - | WP_057907734.1 | -
G3PD6: Glycerol-3-phosphate dehydrogenase (menaquinone-8) | Glycerol 3-phosphate + Menaquinone 8 => Dihydroxyacetone phosphate + Menaquinol 8 | cytosol | - | WP_057907734.1 | -
NADPHQR2: NADPH Quinone Reductase (Ubiquinone-8) | H+ + NADPH + Ubiquinone-8 => NADP+ + Ubiquinol-8 | cytosol | - | WP_057907694.1 | -
POX: Pyruvate oxidase | H2O + Pyruvate + Ubiquinone-8 => Acetate + CO2 + Ubiquinol-8 | cytosol | - | WP_057907538.1 | -
QRr | H+ + NADPH + Ubiquinone => NADP+ + Ubiquinol | cytosol | - | WP_057907687.1 | -
TRDR: Thioredoxin reductase (NADPH) | H+ + NADPH + Oxidized thioredoxin => NADP+ + Reduced thioredoxin | cytosol | 1.8.1.9 | WP_057907377.1 or WP_057907502.1 or WP_057908867.1 | -
DMSOR2e: Dimethyl sulfoxide reductase (Demethylmenaquinol 8) | 2-Demethylmenaquinol 8 [cytosol] + Dimethyl sulfoxide [extracellular space] => 2-Demethylmenaquinone 8 [cytosol] + Dimethyl sulfide [extracellular space] + H2O [extracellular space] | several | - | - | -
G3PD7: Glycerol-3-phosphate dehydrogenase (demethylmenaquinone-8) | 2-Demethylmenaquinone 8 + Glycerol 3-phosphate => 2-Demethylmenaquinol 8 + Dihydroxyacetone phosphate | cytosol | 1.1.99.5 | WP_057907734.1 | -